A KEGG organism pathway
Organism: Stratiformator vulcanicus (Prokaryotes > Bacteria > Planctomycetota > Stratiformator)
The steps and any description are KEGG's general ones. This genome's genes are matched to them by orthology.
Only part of this genome's gene assignments is listed here.

Reaction sequence 1:
Step 1: L-Valine <=> 3-Methyl-2-oxobutanoic acid. L-Valine + 2-Oxoglutarate <=> 3-Methyl-2-oxobutanoic acid + L-Glutamate (R01214, EC 2.6.1.42). Catalysed by branched-chain amino acid aminotransferase: ilvE_1 (Pan189_16560), ilvE_2 (Pan189_25650).
Step 2: 3-Methyl-2-oxobutanoic acid => 2-Dehydropantoate. 5,10-Methylenetetrahydrofolate + 3-Methyl-2-oxobutanoic acid + H2O <=> Tetrahydrofolate + 2-Dehydropantoate (R01226, EC 2.1.2.11). Catalysed by 3-methyl-2-oxobutanoate hydroxymethyltransferase: panB (Pan189_23810).
Step 3: 2-Dehydropantoate <=> (R)-Pantoate. (R)-Pantoate + NADP+ <=> 2-Dehydropantoate + NADPH + H+ (R02472, EC 1.1.1.169). Catalysed by 2-dehydropantoate 2-reductase: Pan189_08150.
Step 4: New starting compound: L-Aspartate => beta-Alanine. L-Aspartate <=> beta-Alanine + CO2 (R00489, EC 4.1.1.11). Catalysed by aspartate 1-decarboxylase: panD (Pan189_42420).
Step 5: (R)-Pantoate + beta-Alanine => Pantothenate. ATP + (R)-Pantoate + beta-Alanine <=> AMP + Diphosphate + Pantothenate (R02473, EC 6.3.2.1). Catalysed by pantoate--beta-alanine ligase: panC (Pan189_28360).

Reaction sequence 2:
Step 1: Pantothenate => D-4'-Phosphopantothenate. ATP + Pantothenate <=> ADP + D-4'-Phosphopantothenate (R03018, EC 2.7.1.33). Catalysed by type III pantothenate kinase: coaX (Pan189_40430).
Step 2: D-4'-Phosphopantothenate => (R)-4'-Phosphopantothenoyl-L-cysteine. CTP + D-4'-Phosphopantothenate + L-Cysteine <=> CMP + Diphosphate + (R)-4'-Phosphopantothenoyl-L-cysteine (R04231, EC 6.3.2.5). Catalysed by phosphopantothenoylcysteine decarboxylase / phosphopantothenate---cysteine ligase: coaBC_2 (Pan189_38730).
Step 3: (R)-4'-Phosphopantothenoyl-L-cysteine => Pantetheine 4'-phosphate. (R)-4'-Phosphopantothenoyl-L-cysteine <=> Pantetheine 4'-phosphate + CO2 (R03269, EC 4.1.1.36). Catalysed by phosphopantothenoylcysteine decarboxylase / phosphopantothenate---cysteine ligase: coaBC_2.
Step 4: Pantetheine 4'-phosphate <=> Dephospho-CoA. ATP + Pantetheine 4'-phosphate <=> Diphosphate + Dephospho-CoA (R03035, EC 2.7.7.3). Catalysed by pantetheine-phosphate adenylyltransferase: coaD (Pan189_26580).
Step 5: Dephospho-CoA => CoA. ATP + Dephospho-CoA <=> ADP + CoA (R00130, EC 2.7.1.24). Catalysed by dephospho-CoA kinase: coaE (Pan189_37870).

Further reactions:
- 3-Aminopropanal => beta-Alanine. 3-Aminopropanal + NAD+ + H2O <=> beta-Alanine + NADH + H+ (R00904, EC 1.2.1.3). Catalysed by aldehyde dehydrogenase (NAD+): betB (Pan189_20410).
- Pantetheine 4'-phosphate <=> Dephospho-CoA. Dephospho-CoA + H2O <=> Pantetheine 4'-phosphate + AMP (R03036, EC 3.6.1.9). Catalysed by nucleoside triphosphate diphosphatase: mazG (Pan189_40650).
- CoA + Apo-[acyl-carrier protein] => Acyl-carrier protein + Adenosine 3',5'-bisphosphate. CoA + Apo-[acyl-carrier protein] <=> Adenosine 3',5'-bisphosphate + Acyl-carrier protein (R01625, EC 2.7.8.7). Catalysed by holo-[acyl-carrier protein] synthase: acpS (Pan189_14300).
- Pyruvate => (S)-2-Acetolactate. (S)-2-Acetolactate + CO2 <=> 2 Pyruvate (R00226, EC 2.2.1.6). Catalysed by acetolactate synthase I/II/III large subunit: ilvB (Pan189_42390); acetolactate synthase I/III small subunit: ilvH (Pan189_23500).
- (S)-2-Acetolactate => (R)-2,3-Dihydroxy-3-methylbutanoate. (R)-2,3-Dihydroxy-3-methylbutanoate + NADP+ <=> (S)-2-Acetolactate + NADPH + H+ (R04439, EC 1.1.1.86). Catalysed by ketol-acid reductoisomerase: ilvC (Pan189_23490).
- (R)-2,3-Dihydroxy-3-methylbutanoate => 3-Methyl-2-oxobutanoic acid. (R)-2,3-Dihydroxy-3-methylbutanoate <=> 3-Methyl-2-oxobutanoic acid + H2O (R04441, EC 4.2.1.9). Catalysed by dihydroxy-acid dehydratase: ilvD_1 (Pan189_06240), ilvD_2 (Pan189_34260).
- Pantetheine => Pantetheine 4'-phosphate. ATP + Pantetheine <=> ADP + Pantetheine 4'-phosphate (R02971, EC 2.7.1.33). Catalysed by type III pantothenate kinase: coaX.
- N-((R)-Pantothenoyl)-L-cysteine => (R)-4'-Phosphopantothenoyl-L-cysteine. ATP + N-((R)-Pantothenoyl)-L-cysteine <=> ADP + (R)-4'-Phosphopantothenoyl-L-cysteine (R04391, EC 2.7.1.33). Catalysed by type III pantothenate kinase: coaX.

This pathway is Pantothenate and CoA biosynthesis - Stratiformator vulcanicus.
KEGG pathway svp00770
Class: Metabolism > Metabolism of cofactors and vitamins

Modules complete in this genome:
- Valine/isoleucine biosynthesis, pyruvate => valine / 2-oxobutanoate => isoleucine (M00019)
- Pantothenate biosynthesis, valine/L-aspartate => pantothenate (M00119)
- Coenzyme A biosynthesis, pantothenate => CoA (M00120)
